Glycerophospholipid metabolism in Ruegeria profundi

Class: Membrane lipid metabolism. Proteins placed by automatic annotation (unreviewed entries).

Member: glycerol-3-phosphate dehydrogenase [NAD(P)(+)] (EC 1.1.1.94); glycerol-3-phosphate dehydrogenase (NAD(+)) (EC 1.1.1.8). Genes: gpsA (AVO44_19415, A0A0X3TLG3)
  sn-glycerol 3-phosphate + NAD(+) = dihydroxyacetone phosphate + NADH + H(+) [RHEA:11092]
  sn-glycerol 3-phosphate + NADP(+) = dihydroxyacetone phosphate + NADPH + H(+) [RHEA:11096]
